A KEGG organism pathway
Organism: Cajanus cajan (pigeon pea) (Eukaryotes > Plants > Eudicots > Pea family)
Derived from the reference map by orthology, which does not show that the pathway is active here.

Reactions
  Cinnamoyl-CoA => p-Coumaroyl-CoA. Cinnamoyl-CoA + [Reduced NADPH---hemoprotein reductase] + Oxygen <=> p-Coumaroyl-CoA + [Oxidized NADPH---hemoprotein reductase] + H2O (R08815, EC 1.14.14.91). Catalysed by trans-cinnamate 4-monooxygenase: 109797995, 109806951, C4H (109814569).
  p-Coumaroyl-CoA => 4-Coumaroylshikimate. p-Coumaroyl-CoA + Shikimate <=> CoA + 4-Coumaroylshikimate (R02416, EC 2.3.1.133). Catalysed by shikimate O-hydroxycinnamoyltransferase: 109788569, 109790681, 109790795, 109790796, 109791877, 109793086, 109795767, 109797768, 109807332, 109807333, 109807563, 109810624, 109812653.
  4-Coumaroylshikimate => 5-O-Caffeoylshikimic acid. 4-Coumaroylshikimate + [Reduced NADPH---hemoprotein reductase] + Oxygen <=> 5-O-Caffeoylshikimic acid + [Oxidized NADPH---hemoprotein reductase] + H2O (R06582, EC 1.14.14.96). Catalysed by 5-O-(4-coumaroyl)-D-quinate 3'-monooxygenase: CYP98A3 (109802555).
  5-O-Caffeoylshikimic acid => Caffeoyl-CoA. 5-O-Caffeoylshikimic acid + CoA <=> Caffeoyl-CoA + Shikimate (R07433, EC 2.3.1.133). Catalysed by shikimate O-hydroxycinnamoyltransferase: 109788569, 109790681, 109790795, 109790796, 109791877, 109793086, 109795767, 109797768, 109807332, 109807333, 109807563, 109810624, 109812653.
  Caffeoyl-CoA => Feruloyl-CoA. S-Adenosyl-L-methionine + Caffeoyl-CoA <=> S-Adenosyl-L-homocysteine + Feruloyl-CoA (R01942, EC 2.1.1.104). Catalysed by caffeoyl-CoA O-methyltransferase: 109790152, 109793591, 109799390, 109799418, 109799644, 109799752, 109801130, 109816144, 109818865.
  p-Coumaroyl-CoA => p-Coumaroyl quinic acid. p-Coumaroyl-CoA + Quinate <=> CoA + p-Coumaroyl quinic acid (R07432, EC 2.3.1.133). Catalysed by shikimate O-hydroxycinnamoyltransferase: 109788569, 109790681, 109790795, 109790796, 109791877, 109793086, 109795767, 109797768, 109807332, 109807333, 109807563, 109810624, 109812653.
  p-Coumaroyl quinic acid => Chlorogenate. p-Coumaroyl quinic acid + [Reduced NADPH---hemoprotein reductase] + Oxygen <=> Chlorogenate + [Oxidized NADPH---hemoprotein reductase] + H2O (R04342, EC 1.14.14.96). Catalysed by 5-O-(4-coumaroyl)-D-quinate 3'-monooxygenase: CYP98A3.
  Chlorogenate => Caffeoyl-CoA. Caffeoyl-CoA + Quinate <=> CoA + Chlorogenate (R01945, EC 2.3.1.133). Catalysed by shikimate O-hydroxycinnamoyltransferase: 109788569, 109790681, 109790795, 109790796, 109791877, 109793086, 109795767, 109797768, 109807332, 109807333, 109807563, 109810624, 109812653.

Name of this pathway: Stilbenoid, diarylheptanoid and gingerol biosynthesis - Cajanus cajan (pigeon pea)
KEGG pathway ccaj00945
Class: Metabolism > Biosynthesis of other secondary metabolites
